Regulon: PK23763.1 targets (part 5 of 6)
Species: Cannabis sativa
Database: PlantRegMap
Method: promoter scan with the factor's binding motif, no further support

Genes with the motif in their promoter, continued:
PK18794.1_2, PK18796.1, PK18797.1_5, PK18797.1_6, PK18797.2_3, PK18797.2_4, PK18809.1, PK18809.1_2, PK18810.1, PK18821.1_2, PK18822.1, PK18825.1_4, PK18827.1, PK18829.1, PK18831.1, PK18832.1_2, PK18835.1, PK18836.1, PK18838.1_4, PK18846.1, PK18848.1_2, PK18849.1_2, PK18849.2, PK18852.1_3, PK18853.1_2,
PK18856.1, PK18857.1, PK18857.1_2, PK18859.2, PK18859.3, PK18860.1_11, PK18860.1_19, PK18860.1_9, PK18860.2, PK18860.2_2, PK18860.2_3, PK18860.2_5, PK18860.2_7, PK18860.2_9, PK18872.2, PK18876.1, PK18878.1, PK18878.1_3, PK18878.1_5, PK18885.1_2, PK18885.1_5, PK18892.1, PK18896.1, PK18896.1_2, PK18903.1_5,
PK18903.1_7, PK18904.1, PK18904.1_2, PK18910.1_2, PK18913.1, PK18919.1, PK18922.1, PK18923.1_4, PK18925.1, PK18927.1, PK18927.1_2, PK18929.2, PK18931.1, PK18933.1_2, PK18933.1_4, PK18937.1, PK18944.1_2, PK18949.1, PK18952.1, PK18953.1, PK18955.1, PK18958.1, PK18962.2, PK18970.1, PK18976.1_2,
PK18984.1, PK18985.1_2, PK18989.1, PK18989.1_2, PK18991.1_3, PK18992.1, PK18993.1, PK19002.1_2, PK19010.1, PK19012.4, PK19012.4_2, PK19014.1, PK19014.1_2, PK19016.1_2, PK19018.1_2, PK19023.1_2, PK19023.2_2, PK19026.1, PK19026.1_2, PK19026.2, PK19026.2_2, PK19030.1_4, PK19041.1, PK19046.1_2, PK19048.1,
PK19049.1_3, PK19057.1, PK19057.1_3, PK19058.1, PK19061.1, PK19073.1, PK19074.1, PK19077.1_2, PK19077.2_2, PK19077.2_3, PK19078.1, PK19080.1, PK19081.1_3, PK19082.1, PK19085.1_2, PK19095.1, PK19098.1, PK19098.1_2, PK19099.1_2, PK19099.1_3, PK19100.1_2, PK19100.2, PK19107.1, PK19108.1, PK19109.1,
PK19118.1, PK19122.1, PK19125.1_3, PK19129.1_2, PK19133.1, PK19135.1, PK19145.1, PK19145.1_11, PK19145.1_2, PK19145.1_9, PK19145.2, PK19145.2_14, PK19145.2_16, PK19145.2_18, PK19145.2_19, PK19145.2_4, PK19145.2_7, PK19145.2_8, PK19148.1, PK19149.1, PK19149.1_2, PK19153.1, PK19154.2_2, PK19162.1_3, PK19164.1,
PK19164.2, PK19166.1, PK19171.1_2, PK19173.2_38, PK19173.3_37, PK19173.3_40, PK19173.3_46, PK19173.3_53, PK19173.3_58, PK19173.3_59, PK19173.3_6, PK19173.3_61, PK19173.3_64, PK19173.3_68, PK19173.3_69, PK19175.1, PK19180.1, PK19185.1, PK19188.1_3, PK19188.2, PK19191.1, PK19194.1, PK19194.1_2, PK19197.1, PK19205.1,
PK19207.2, PK19207.3, PK19207.5, PK19210.1, PK19213.1_2, PK19215.1, PK19221.1, PK19225.1, PK19229.1_4, PK19229.1_6, PK19234.1, PK19236.1_4, PK19237.1, PK19239.1, PK19241.1, PK19249.1, PK19260.1, PK19260.1_2, PK19262.1, PK19266.1, PK19267.1_2, PK19275.2, PK19277.1, PK19287.1, PK19289.1,
PK19289.2_2, PK19294.1, PK19294.1_2, PK19296.2, PK19301.1, PK19303.1_2, PK19306.1_2, PK19306.1_3, PK19314.1, PK19321.3, PK19322.1, PK19324.1_2, PK19330.1, PK19335.1, PK19346.1_2, PK19354.1, PK19357.1_3, PK19357.1_5, PK19358.1, PK19363.1_3, PK19364.1_3, PK19364.2, PK19364.2_2, PK19377.1, PK19377.2,
PK19379.1_3, PK19379.2, PK19382.2, PK19383.1, PK19390.1, PK19395.1, PK19402.1_4, PK19403.1, PK19403.1_2, PK19406.1, PK19406.1_2, PK19407.1_2, PK19410.1, PK19413.1_2, PK19414.1, PK19414.1_4, PK19414.1_5, PK19418.1_3, PK19419.1_3, PK19419.2_3, PK19420.1, PK19421.1, PK19421.1_2, PK19428.1_2, PK19430.1,
PK19431.1, PK19442.1, PK19443.1_3, PK19445.1_2, PK19448.1, PK19454.1_2, PK19458.1_2, PK19464.1_2, PK19466.2_3, PK19466.3_2, PK19467.1, PK19469.1, PK19470.1, PK19476.1, PK19477.1, PK19478.1_4, PK19478.1_5, PK19479.1, PK19480.1, PK19481.1, PK19483.1, PK19485.1, PK19487.1_2, PK19496.1_3, PK19500.1,
PK19507.1, PK19508.1, PK19511.1_2, PK19511.2_2, PK19512.1_2, PK19515.1, PK19521.1, PK19521.1_3, PK19522.1, PK19527.1_3, PK19527.2, PK19531.1, PK19540.1, PK19544.1_4, PK19545.1_2, PK19546.1_2, PK19550.1_2, PK19550.2_2, PK19552.1, PK19553.1_3, PK19553.1_4, PK19553.1_6, PK19553.1_9, PK19558.1, PK19559.1_2,
PK19565.1, PK19565.1_2, PK19569.1, PK19571.1_2, PK19581.1_2, PK19581.1_3, PK19586.2_2, PK19592.1_2, PK19592.1_3, PK19596.1, PK19596.1_2, PK19603.1_3, PK19603.1_4, PK19603.2, PK19610.1, PK19611.1, PK19618.1, PK19626.1_4, PK19627.1, PK19629.1, PK19630.1, PK19630.1_2, PK19634.1, PK19634.1_2, PK19635.1,
PK19636.1, PK19641.1, PK19642.1_2, PK19646.1, PK19647.2, PK19652.1, PK19660.1, PK19661.1_2, PK19668.1, PK19669.1, PK19670.1, PK19671.1, PK19672.1, PK19673.2, PK19674.6, PK19679.1, PK19679.1_2, PK19696.1, PK19697.2, PK19698.1_4, PK19701.1, PK19702.1_2, PK19702.1_4, PK19704.1_2, PK19704.1_3,
PK19706.1, PK19708.1_2, PK19708.3_2, PK19711.1_3, PK19714.2, PK19714.3, PK19716.1_2, PK19716.2_2, PK19717.1, PK19718.1, PK19718.2, PK19722.1, PK19722.2, PK19723.1, PK19725.1, PK19725.1_2, PK19727.1, PK19731.1, PK19733.1, PK19734.1, PK19735.1_2, PK19746.1, PK19752.1, PK19754.1_3, PK19754.1_5,
PK19760.1_3, PK19765.1_2, PK19768.1_2, PK19768.1_3, PK19768.1_4, PK19770.1, PK19779.1, PK19783.1, PK19783.1_2, PK19784.1, PK19787.1_3, PK19794.1, PK19799.1_2, PK19799.2, PK19800.1_2, PK19800.1_3, PK19804.1_3, PK19806.1, PK19807.1, PK19808.1, PK19814.1, PK19818.1, PK19818.2, PK19823.1_3, PK19826.1_3,
PK19826.2_2, PK19826.2_3, PK19839.1_3, PK19842.1, PK19844.1, PK19847.1, PK19849.1_4, PK19849.2_4, PK19849.3_4, PK19851.1_2, PK19852.1_3, PK19854.1_2, PK19854.2_2, PK19855.1, PK19857.1_2, PK19857.1_3, PK19861.1, PK19862.1, PK19863.1, PK19864.1_2, PK19865.1_2, PK19867.1, PK19874.1, PK19874.1_3, PK19879.1,
PK19881.1, PK19881.1_3, PK19890.1, PK19895.1_2, PK19895.1_3, PK19895.2_2, PK19895.2_3, PK19900.1_2, PK19900.1_3, PK19902.1, PK19904.1_2, PK19905.1_2, PK19909.1, PK19910.1_4, PK19911.1_4, PK19915.1, PK19915.1_2, PK19916.1_4, PK19929.1_2, PK19929.6, PK19929.6_2, PK19933.1, PK19943.1, PK19948.1, PK19948.1_5,
PK19950.1, PK19952.1_3, PK19952.1_4, PK19952.2_3, PK19952.2_4, PK19953.1_2, PK19954.1_2, PK19957.1, PK19959.1, PK19967.1, PK19967.1_2, PK19982.1_5, PK19984.1_2, PK19986.2, PK19991.2, PK19992.1, PK19992.2, PK19999.1, PK20000.2, PK20005.1_3, PK20007.1, PK20008.1, PK20009.1_2, PK20019.1, PK20023.1_2,
PK20027.1, PK20032.1_2, PK20032.2_6, PK20037.1, PK20040.1_2, PK20044.1_3, PK20052.2, PK20055.1, PK20062.1, PK20063.1, PK20063.2, PK20065.1, PK20068.1, PK20070.1, PK20071.1, PK20071.1_2, PK20078.1_5, PK20078.1_7, PK20079.1_2, PK20085.1, PK20099.1_2, PK20099.1_4, PK20102.1, PK20102.2, PK20103.1,
PK20103.1_3, PK20105.1, PK20112.1, PK20118.1_2, PK20118.2, PK20119.1, PK20128.1_4, PK20128.2_3, PK20128.4, PK20128.4_2, PK20129.1_3, PK20132.1, PK20133.1_2, PK20135.1, PK20141.1, PK20144.1, PK20154.1_3, PK20161.1, PK20164.1_2, PK20168.1, PK20168.1_2, PK20168.1_3, PK20171.1, PK20173.1, PK20173.1_2,
PK20173.2_3, PK20173.2_4, PK20173.3_2, PK20173.4_2, PK20173.5_4, PK20177.1, PK20177.1_2, PK20180.1, PK20181.1, PK20185.1_2, PK20185.1_3, PK20196.1_2, PK20200.1_4, PK20205.1, PK20209.2, PK20213.1, PK20213.1_2, PK20216.1, PK20216.1_3, PK20220.1, PK20220.1_2, PK20223.1, PK20223.1_3, PK20224.1, PK20225.1,
PK20230.1_2, PK20230.1_5, PK20239.1, PK20240.1, PK20245.1, PK20249.1_3, PK20252.1, PK20257.1, PK20260.2, PK20261.1_2, PK20263.1, PK20263.1_2, PK20263.2, PK20264.1, PK20268.1, PK20268.1_2, PK20271.1, PK20271.1_3, PK20273.1, PK20279.1, PK20279.1_2, PK20280.1_2, PK20281.1, PK20283.1, PK20283.1_2,
PK20287.1, PK20290.1, PK20290.1_2, PK20292.1, PK20295.1_3, PK20300.1, PK20301.1, PK20302.1, PK20303.1, PK20311.1_2, PK20312.1, PK20322.1, PK20322.1_4, PK20323.1, PK20323.1_2, PK20325.1_2, PK20325.2, PK20346.1, PK20351.1_2, PK20354.1_2, PK20358.2_2, PK20362.1, PK20363.1_2, PK20368.1_2, PK20370.1,
PK20376.1, PK20376.2, PK20377.1, PK20378.2, PK20379.1_3, PK20390.1, PK20401.1_2, PK20401.2_2, PK20404.1_4, PK20406.1, PK20407.1, PK20407.1_2, PK20408.1_2, PK20408.1_3, PK20415.1_2, PK20415.1_3, PK20417.1_3, PK20418.1, PK20418.1_2, PK20422.1, PK20422.1_2, PK20424.1, PK20425.1, PK20429.1, PK20431.1,
PK20433.1, PK20442.1, PK20447.1, PK20449.1_3, PK20455.1_2, PK20457.1, PK20459.1, PK20459.1_2, PK20462.1, PK20466.1, PK20470.1, PK20475.1, PK20482.1_2, PK20483.1_2, PK20490.1, PK20492.1_2, PK20493.1_2, PK20493.1_3, PK20494.1, PK20494.1_2, PK20504.1, PK20504.1_2, PK20504.2, PK20504.2_2, PK20512.1,
PK20512.1_2, PK20514.1, PK20514.1_2, PK20519.1, PK20525.1, PK20525.1_3, PK20526.1_2, PK20526.1_3, PK20526.2, PK20529.1, PK20541.1_2, PK20542.1, PK20542.1_2, PK20543.1_2, PK20545.1, PK20551.1, PK20556.1_2, PK20559.2, PK20574.2_5, PK20577.1, PK20587.1_7, PK20594.1_6, PK20595.1, PK20595.1_2, PK20600.1,
PK20608.1, PK20612.1_3, PK20613.1, PK20613.1_2, PK20617.1, PK20617.1_4, PK20618.1, PK20618.1_2, PK20619.1_2, PK20621.1_3, PK20621.2, PK20629.1_3, PK20630.1_2, PK20631.1, PK20632.1, PK20639.1, PK20639.1_2, PK20647.1, PK20650.1_3, PK20650.1_5, PK20651.1, PK20652.1_2, PK20658.1, PK20658.2_2, PK20662.1,
PK20663.1_3, PK20666.2_2, PK20669.1, PK20672.1_2, PK20677.1, PK20680.1, PK20681.1, PK20683.1_6, PK20684.1, PK20684.1_2, PK20687.1, PK20691.1_10, PK20691.1_2, PK20691.1_7, PK20695.1, PK20695.1_2, PK20698.1_3, PK20703.1, PK20708.1_2, PK20710.1, PK20715.1, PK20717.4_5, PK20717.5_4, PK20717.5_8, PK20719.1_2,
PK20723.1, PK20727.1, PK20730.1, PK20732.1, PK20736.1_2, PK20737.1, PK20737.1_3, PK20738.1, PK20738.1_2, PK20739.1, PK20740.1, PK20745.1_2, PK20749.1, PK20750.1, PK20751.1, PK20753.1, PK20754.1, PK20754.2, PK20754.2_2, PK20758.1_2, PK20761.1, PK20762.1_2, PK20763.1, PK20770.1, PK20770.1_2,
PK20770.2, PK20770.2_2, PK20774.1, PK20774.1_2, PK20775.1_2, PK20783.1, PK20785.1_4, PK20788.1_2, PK20788.1_3, PK20789.1_3, PK20792.1, PK20793.1_4, PK20799.1, PK20799.1_2, PK20801.1, PK20804.2, PK20804.2_2, PK20811.1, PK20812.1_2, PK20813.1_2, PK20814.1_3, PK20814.1_5, PK20818.1_2, PK20818.1_4, PK20819.1,
PK20823.1_2, PK20830.1_2, PK20830.1_3, PK20830.1_4, PK20835.1_2, PK20836.1_3, PK20840.1_4, PK20841.1_3, PK20849.1, PK20859.1, PK20862.1, PK20869.1_3, PK20869.2_3, PK20871.1, PK20873.1, PK20878.1, PK20881.1_2, PK20881.2_2, PK20885.1_2, PK20887.1_2, PK20888.1, PK20888.2_2, PK20890.1, PK20897.1, PK20903.2,
PK20903.2_2, PK20906.1, PK20909.1, PK20910.1_3, PK20913.1, PK20915.1, PK20918.1, PK20923.2, PK20923.2_2, PK20928.1, PK20931.1_2, PK20940.1_2, PK20940.1_3, PK20943.1, PK20949.1, PK20949.2, PK20949.3_2, PK20949.4, PK20950.1, PK20950.2, PK20952.1, PK20959.1, PK20959.1_2, PK20959.1_3, PK20966.1,
PK20966.1_2, PK20979.1_2, PK20979.1_3, PK20983.1_2, PK20984.1, PK20985.1, PK20985.1_2, PK20991.1, PK20993.1, PK20998.1, PK20999.1_3, PK21000.1, PK21003.1, PK21004.1, PK21004.1_2, PK21005.1_2, PK21005.1_3, PK21005.1_5, PK21009.1, PK21010.1, PK21011.1_5, PK21012.1, PK21012.2, PK21014.1_3, PK21025.1,
PK21025.1_2, PK21030.1, PK21031.1, PK21034.1, PK21039.1, PK21041.1, PK21043.1_2, PK21045.1, PK21046.1, PK21047.1_3, PK21048.1, PK21052.1, PK21055.1_2, PK21056.1_3, PK21056.1_4, PK21059.2, PK21061.1_2, PK21062.1, PK21074.1, PK21076.1_3, PK21076.2_2, PK21086.1, PK21087.1, PK21089.1_2, PK21092.1,
PK21092.1_2, PK21092.1_3, PK21094.1_3, PK21096.1, PK21097.1, PK21097.1_2, PK21098.1_3, PK21098.1_5, PK21099.1, PK21100.1, PK21102.1, PK21108.1, PK21109.1, PK21110.1, PK21110.1_2, PK21119.1_2, PK21122.1, PK21126.1, PK21126.1_2, PK21126.1_3, PK21126.1_4, PK21128.1, PK21138.1, PK21138.1_2, PK21141.1,
PK21142.1, PK21144.1, PK21144.2, PK21148.1_3, PK21151.1, PK21156.1, PK21161.1_2, PK21161.1_3, PK21164.1, PK21164.1_2, PK21166.1_3, PK21167.1, PK21167.1_2, PK21168.1, PK21170.1, PK21170.1_2, PK21170.2, PK21170.2_2, PK21173.1, PK21174.1, PK21176.1_2, PK21178.1_2, PK21185.1, PK21186.1_2, PK21188.2,
PK21188.2_2, PK21192.1_3, PK21195.1, PK21197.1, PK21202.1, PK21204.1, PK21209.1, PK21212.1, PK21212.1_2, PK21215.1, PK21218.1, PK21219.1_13, PK21219.1_15, PK21219.1_17, PK21219.1_23, PK21219.1_5, PK21224.1, PK21225.1, PK21232.1_2, PK21234.1_3, PK21235.1, PK21238.1, PK21239.2, PK21243.1, PK21243.1_3,
PK21245.1_2, PK21245.2_2, PK21249.1_2, PK21253.1, PK21255.1, PK21259.3, PK21260.1_5, PK21260.2_2, PK21260.2_4, PK21270.1, PK21278.1, PK21285.1, PK21286.1, PK21286.1_2, PK21290.1, PK21290.1_2, PK21290.1_3, PK21293.1_2, PK21293.1_3, PK21297.1, PK21300.1_2, PK21301.1, PK21301.1_2, PK21302.3_2, PK21308.1_2,
PK21312.1_5, PK21320.1, PK21336.1_4, PK21336.1_6, PK21337.1_2, PK21338.1, PK21339.1_2, PK21340.1, PK21342.1, PK21343.1, PK21345.1_2, PK21351.2, PK21352.1, PK21357.1, PK21359.1_2, PK21361.1, PK21361.1_2, PK21365.1_2, PK21365.1_3, PK21365.1_4, PK21365.1_5, PK21365.1_9, PK21365.2, PK21366.1, PK21373.1_2,
PK21376.1, PK21377.1_5, PK21382.1_2, PK21382.1_3, PK21393.2, PK21394.1, PK21400.1, PK21401.1, PK21405.1, PK21409.1, PK21410.1, PK21411.1, PK21411.1_2, PK21413.1, PK21416.1, PK21420.1, PK21420.1_2, PK21420.1_3, PK21420.3, PK21420.4, PK21421.1, PK21421.1_2, PK21427.1, PK21427.1_2, PK21430.1,
PK21432.1, PK21434.1, PK21436.1_4, PK21437.1, PK21441.1_2, PK21449.3_3, PK21450.1, PK21455.1, PK21455.1_2, PK21456.1, PK21456.2, PK21469.1, PK21474.2, PK21484.1, PK21486.1, PK21486.1_2, PK21491.1, PK21492.1_4, PK21493.1, PK21493.1_2, PK21494.1, PK21495.1_3, PK21495.1_4, PK21505.1, PK21509.1,
PK21510.1_3, PK21511.1, PK21512.1_3, PK21513.1, PK21517.1, PK21518.1_4, PK21520.1_2, PK21520.1_4, PK21523.1, PK21530.1, PK21530.1_2, PK21532.1_2, PK21534.1_2, PK21538.2_2, PK21542.2, PK21544.1, PK21552.1, PK21556.1, PK21558.1_3, PK21560.1, PK21560.3, PK21564.1, PK21565.1_2, PK21565.1_3, PK21566.1_4,
PK21567.1_2, PK21567.2, PK21569.1, PK21571.1, PK21572.1, PK21578.1, PK21578.1_3, PK21578.2, PK21579.1_2, PK21580.1_2, PK21582.1, PK21586.1, PK21586.1_2, PK21592.1, PK21598.1_2, PK21601.1, PK21602.1, PK21604.1, PK21604.2, PK21609.1_2, PK21609.1_3, PK21611.1, PK21628.1, PK21633.2, PK21636.1_3,
PK21640.1, PK21640.1_2, PK21643.1_2, PK21643.1_3, PK21644.1, PK21648.1, PK21656.1_2, PK21657.1_2, PK21657.2_3, PK21657.3_2, PK21659.2, PK21659.2_2, PK21662.1, PK21667.1, PK21671.1, PK21676.1, PK21677.1_3, PK21677.1_4, PK21680.1, PK21682.1_3, PK21684.1_2, PK21685.1_2, PK21685.1_3, PK21687.1, PK21687.3_3,
PK21687.4, PK21692.1, PK21694.1, PK21694.1_2, PK21698.1_4, PK21698.1_5, PK21698.1_8, PK21704.1, PK21709.1_2, PK21710.1, PK21711.1_4, PK21718.1, PK21724.1_3, PK21724.1_5, PK21724.1_6, PK21729.1, PK21739.1_3, PK21743.1, PK21743.1_2, PK21748.1_2, PK21748.1_5, PK21750.1_2, PK21750.1_4, PK21763.1_2, PK21765.1,
PK21767.1, PK21773.1, PK21774.1_2, PK21775.1, PK21775.1_2, PK21780.1, PK21781.1_3, PK21784.1_3, PK21788.1_2, PK21793.1, PK21793.2, PK21798.1_4, PK21800.1, PK21810.1, PK21811.1_2, PK21815.1, PK21818.1_4, PK21819.1, PK21819.1_2, PK21825.1_3, PK21825.1_4, PK21827.1, PK21832.1, PK21838.1, PK21839.1_4,
PK21841.1, PK21841.1_2, PK21843.1_3, PK21846.1, PK21846.1_3, PK21849.1, PK21864.2, PK21864.4, PK21864.5, PK21864.7, PK21873.1_2, PK21873.1_4, PK21873.2, PK21876.2, PK21877.1_3, PK21881.1_3, PK21883.1, PK21883.1_2, PK21883.2, PK21884.1_2, PK21888.1_2, PK21899.1_2, PK21899.1_3, PK21905.1_3, PK21906.1,
PK21911.1_2, PK21913.1, PK21915.2, PK21915.2_2, PK21918.1, PK21920.1_4, PK21922.1, PK21922.1_3, PK21932.1, PK21935.1, PK21936.1, PK21937.1, PK21940.1, PK21943.1, PK21945.1, PK21952.1_10, PK21952.1_11, PK21952.1_12, PK21952.1_15, PK21952.1_16, PK21952.1_17, PK21952.1_2, PK21952.1_20, PK21952.1_23, PK21952.1_24,
PK21952.1_26, PK21952.1_29, PK21952.1_3, PK21952.1_4, PK21952.1_5, PK21958.1, PK21958.2, PK21963.1, PK21963.2, PK21964.1, PK21970.1, PK21970.1_2, PK21971.1, PK21971.1_3, PK21972.1, PK21972.1_2, PK21973.1, PK21980.1, PK21982.1_4, PK21982.1_5, PK21982.1_6, PK21982.1_7, PK21982.2, PK21982.2_2, PK21982.2_3,
PK21987.1, PK21988.1_2, PK21988.1_3, PK21988.2_2, PK22002.1_2, PK22007.2, PK22008.1, PK22009.1_10, PK22011.1, PK22011.1_2, PK22012.1, PK22014.1_4, PK22014.2, PK22016.1, PK22016.1_2, PK22017.1, PK22020.1, PK22020.1_2, PK22030.1_6, PK22030.1_7, PK22031.1_7, PK22032.1, PK22033.1, PK22036.1, PK22036.1_2,
PK22038.1, PK22039.1, PK22039.1_2, PK22040.1_4, PK22048.2, PK22050.1, PK22050.1_3, PK22056.1_3, PK22056.1_5, PK22056.1_6, PK22059.1, PK22060.1_4, PK22062.1, PK22068.1_2, PK22072.2_2, PK22085.1, PK22096.1, PK22100.1_3, PK22109.1_4, PK22110.1, PK22110.1_2, PK22112.1, PK22112.1_2, PK22113.1, PK22114.1_5,
PK22119.1_2, PK22120.1, PK22121.1_3, PK22121.1_4, PK22124.1_3, PK22127.1_2, PK22138.1, PK22141.1_2, PK22141.1_3, PK22146.1_2, PK22148.1, PK22152.1, PK22155.1, PK22162.1, PK22164.1, PK22170.1, PK22172.1, PK22174.1_2, PK22177.1, PK22179.1, PK22180.1, PK22182.1, PK22185.2, PK22191.1, PK22194.1,
PK22195.1_4, PK22196.1_3, PK22198.1, PK22203.1, PK22207.1, PK22214.1, PK22215.1, PK22216.1, PK22216.1_2, PK22218.1, PK22221.1, PK22222.1, PK22223.1_2, PK22225.1, PK22227.1, PK22228.1, PK22228.1_3, PK22229.1, PK22231.1_3, PK22235.1, PK22235.1_2, PK22236.1, PK22244.1_4, PK22244.1_6, PK22245.1_2,
PK22248.1_2, PK22248.2, PK22252.1, PK22254.1, PK22260.1_2, PK22261.1, PK22264.1, PK22264.1_2, PK22268.1, PK22273.1, PK22273.1_2, PK22273.1_3, PK22275.1, PK22277.1_2, PK22278.1, PK22278.1_2, PK22281.1, PK22296.1_2, PK22296.1_4, PK22303.1, PK22308.1, PK22308.1_2, PK22308.1_4, PK22313.1, PK22315.3,
PK22316.1, PK22320.1, PK22325.1, PK22325.1_2, PK22334.2, PK22337.1, PK22339.1, PK22339.1_3, PK22346.1_2, PK22350.1_2, PK22352.1, PK22357.1, PK22357.1_2, PK22358.1_2, PK22365.1, PK22371.1_2, PK22371.1_3, PK22375.1, PK22383.1_3, PK22384.1, PK22388.1, PK22389.1_2, PK22397.1, PK22398.1, PK22405.1,
PK22412.1, PK22417.1, PK22422.1, PK22424.1, PK22424.1_4, PK22431.1_3, PK22432.1, PK22439.1, PK22458.1, PK22458.1_5, PK22458.2, PK22458.2_5, PK22472.1, PK22475.1, PK22476.1, PK22480.1_3, PK22480.1_4, PK22488.1, PK22494.1_2, PK22502.1, PK22502.1_2, PK22508.1_2, PK22508.1_3, PK22508.1_5, PK22509.1,
PK22509.2, PK22510.1, PK22510.2, PK22518.1, PK22519.1, PK22529.1, PK22529.2, PK22530.1, PK22536.1_2, PK22538.1_3, PK22540.1, PK22540.2, PK22540.2_2, PK22540.3, PK22545.1_2, PK22555.1, PK22556.1_3, PK22558.1, PK22558.1_2, PK22560.1, PK22565.1_2, PK22568.1, PK22574.1, PK22578.1, PK22582.1,
PK22583.1, PK22587.1_2, PK22588.1, PK22590.1_3, PK22591.1_2, PK22592.1, PK22592.1_3, PK22598.1_2, PK22599.1, PK22604.1, PK22605.1_3, PK22605.1_4, PK22607.1, PK22615.1, PK22616.1, PK22620.1, PK22620.1_2, PK22622.1_3, PK22623.1, PK22625.1, PK22630.1, PK22630.1_2, PK22630.2, PK22632.1, PK22632.2,
PK22634.1_2, PK22634.1_3, PK22642.1, PK22644.1_3, PK22650.1_2, PK22650.2, PK22654.1, PK22660.1_3, PK22660.2_2, PK22663.1, PK22663.1_2, PK22664.1, PK22664.1_2, PK22669.1, PK22670.1, PK22671.1_2, PK22674.1, PK22680.1_2, PK22681.1_3, PK22691.1, PK22692.1_2, PK22697.1_4, PK22697.2_2, PK22699.1, PK22700.1,
PK22705.1, PK22709.1_2, PK22710.1, PK22710.1_2, PK22715.1, PK22715.1_2, PK22722.1_3, PK22723.1, PK22728.1, PK22729.1, PK22731.1, PK22735.1, PK22736.1_3, PK22736.2, PK22736.2_2, PK22739.1, PK22739.1_2, PK22742.1, PK22747.1_3, PK22748.1, PK22748.1_2, PK22749.1_2, PK22754.1, PK22754.1_2, PK22754.1_3,
PK22760.1, PK22762.1_2, PK22782.2, PK22787.1_2, PK22795.1, PK22795.1_2, PK22797.1, PK22798.1, PK22805.1, PK22806.1, PK22812.1, PK22812.1_2, PK22818.1_2, PK22818.1_3, PK22820.1, PK22822.1, PK22828.1_2, PK22830.1, PK22837.1, PK22839.1_3, PK22841.1, PK22844.1, PK22847.1, PK22848.1_3, PK22848.1_4,
PK22848.1_5, PK22851.1, PK22852.1, PK22857.1, PK22881.1, PK22884.1_4, PK22887.1_4, PK22887.2_2, PK22896.1, PK22897.1_2, PK22899.1, PK22899.1_2, PK22909.1, PK22912.1, PK22913.1, PK22913.2, PK22913.3, PK22917.1, PK22918.1, PK22923.1, PK22928.1_3, PK22929.1, PK22929.1_2, PK22934.1, PK22937.1,
PK22937.1_2, PK22938.1, PK22938.1_2, PK22940.1_2, PK22945.1, PK22952.1, PK22952.1_2, PK22953.1, PK22955.1, PK22957.1_2, PK22960.1_12, PK22960.1_28, PK22960.1_5, PK22963.1, PK22964.1, PK22967.1_2, PK22970.1_3, PK22973.1, PK22973.1_2, PK22982.1, PK22985.1, PK22997.1_4, PK23004.1_7, PK23004.2_3, PK23005.1_2,
PK23007.3_2, PK23010.1, PK23012.1, PK23015.1, PK23015.1_2, PK23018.1_4, PK23019.1_2, PK23020.1, PK23028.1, PK23028.2, PK23037.1, PK23041.1_2, PK23041.1_3, PK23041.1_4, PK23049.1_2, PK23050.1, PK23060.1, PK23060.1_2, PK23060.1_3, PK23061.1, PK23063.1_2, PK23064.1_3, PK23067.1_2, PK23068.1, PK23073.1,
PK23073.2, PK23074.1, PK23081.1, PK23081.2, PK23084.1, PK23087.1_2, PK23089.1_2, PK23091.1_2, PK23092.1, PK23111.1, PK23112.1_2, PK23113.1, PK23113.1_2, PK23113.1_3, PK23114.1, PK23118.1_3, PK23119.1, PK23119.1_3, PK23119.1_4, PK23123.1, PK23132.1, PK23132.1_2, PK23135.1, PK23136.1_3, PK23138.1,
PK23143.1, PK23144.1, PK23149.1_2, PK23155.1_2, PK23160.1, PK23161.1_2, PK23164.1_4, PK23166.1, PK23166.1_2, PK23167.1, PK23168.1, PK23168.1_2, PK23169.1, PK23169.1_4, PK23171.1, PK23171.1_2, PK23175.1, PK23179.1, PK23181.1, PK23187.2, PK23188.1_3, PK23189.1, PK23189.1_2, PK23199.1_2, PK23200.1_2,
PK23203.1, PK23207.1, PK23218.2, PK23226.1, PK23234.1, PK23247.1_2, PK23250.1, PK23257.1_3, PK23258.1, PK23258.1_5, PK23262.1, PK23264.1, PK23266.1, PK23267.1_2, PK23273.1, PK23273.1_2, PK23276.1_2, PK23280.1, PK23281.1_2, PK23282.1, PK23292.1, PK23292.1_2, PK23295.1, PK23297.1, PK23299.1_11,
PK23299.1_16, PK23299.1_21, PK23299.1_22, PK23299.1_24, PK23299.1_27, PK23299.1_32, PK23300.1, PK23300.1_2, PK23300.1_4, PK23300.2, PK23303.1, PK23312.1, PK23312.1_2, PK23314.1, PK23314.1_2, PK23315.1, PK23329.1, PK23329.1_2, PK23333.1, PK23340.1, PK23341.1_3, PK23344.1, PK23346.1_2, PK23346.1_3, PK23346.1_4,
PK23350.1, PK23350.1_2, PK23353.1, PK23353.1_2, PK23355.1, PK23360.1, PK23362.1, PK23362.1_2, PK23362.1_3, PK23362.1_5, PK23363.2, PK23366.1, PK23370.1, PK23379.1, PK23379.1_2, PK23380.1, PK23382.1, PK23386.1_2, PK23387.1_3, PK23387.1_4, PK23390.1, PK23400.1, PK23402.1, PK23406.1, PK23409.1,
PK23409.1_2, PK23409.1_3, PK23410.1_2, PK23412.1, PK23413.1, PK23415.1, PK23416.1, PK23418.1_4, PK23424.1, PK23424.1_3, PK23426.1, PK23427.1_2, PK23429.1, PK23430.1_2, PK23432.1, PK23433.1, PK23435.2, PK23440.1, PK23442.1, PK23448.1_2, PK23448.2_2, PK23451.1_2, PK23456.1_3, PK23460.1, PK23462.1_2,
PK23464.1, PK23464.2, PK23466.1, PK23466.1_2, PK23472.1_3, PK23473.1, PK23473.1_2, PK23475.1, PK23475.1_2, PK23480.1, PK23480.1_2, PK23481.1, PK23481.1_2, PK23485.1, PK23491.2, PK23491.2_2, PK23496.1_2, PK23502.1_2, PK23502.1_3, PK23503.1_2, PK23503.1_3, PK23507.1, PK23514.1, PK23517.1, PK23520.1,
PK23520.1_2, PK23522.1_3, PK23522.2, PK23526.1, PK23529.1, PK23529.1_2, PK23530.1, PK23536.1, PK23537.1_5, PK23549.1, PK23562.1, PK23564.1, PK23568.2, PK23571.1, PK23571.1_2, PK23571.1_3, PK23571.1_4, PK23572.1, PK23572.1_2, PK23576.1_2, PK23578.1_3, PK23581.1_2, PK23589.1, PK23591.1, PK23594.1,
PK23595.1_4, PK23599.1_3, PK23599.1_4, PK23603.1, PK23608.1_4, PK23608.1_5, PK23609.1, PK23613.1, PK23619.1_2, PK23626.1, PK23633.1, PK23633.1_2, PK23641.1, PK23644.2, PK23644.2_2, PK23648.1, PK23656.1, PK23659.1_2, PK23661.1, PK23666.1, PK23675.1, PK23677.1, PK23680.1, PK23683.1, PK23690.1,
PK23690.1_2, PK23691.1, PK23707.1, PK23709.1, PK23714.1, PK23717.1, PK23719.1, PK23725.1, PK23732.1, PK23733.1, PK23734.1, PK23734.1_2, PK23737.1, PK23744.1, PK23747.1_2, PK23748.1_2, PK23757.1, PK23762.1_2, PK23766.1_4, PK23766.2, PK23767.1, PK23773.1_3, PK23776.1, PK23778.1, PK23791.1,
PK23793.1, PK23802.1_5, PK23803.1_2, PK23803.1_3, PK23811.1, PK23812.1, PK23812.1_2, PK23813.1, PK23814.1, PK23818.1, PK23819.1, PK23820.1_3, PK23823.1, PK23826.1, PK23829.1, PK23831.1, PK23837.1, PK23838.1, PK23840.1_2, PK23842.1_2, PK23847.2, PK23851.1, PK23854.1_2, PK23855.1, PK23861.1_4,
PK23862.1, PK23862.1_2, PK23863.1, PK23864.1_3, PK23865.1_4, PK23876.1_2, PK23877.1, PK23877.1_2, PK23879.1, PK23881.1_3, PK23886.1, PK23886.1_2, PK23886.1_3, PK23897.1, PK23899.1, PK23899.2, PK23903.1, PK23903.1_2, PK23904.1, PK23906.1, PK23910.2_2, PK23914.1, PK23914.1_2, PK23914.1_3, PK23914.2,
PK23914.2_2, PK23914.2_3, PK23917.1, PK23925.2, PK23928.1, PK23928.1_2, PK23939.1, PK23952.1, PK23954.1, PK23954.1_2, PK23957.1_2, PK23963.11, PK23963.12, PK23963.13_2, PK23963.8, PK23963.9, PK23964.1, PK23964.1_3, PK23965.1, PK23969.1_3, PK23970.1, PK23971.1, PK23972.1_2, PK23972.1_4, PK23977.1,
PK23982.1_4, PK23986.1, PK23997.1, PK23997.1_2, PK23999.1, PK23999.1_2, PK24000.1_3, PK24002.1_2, PK24004.1, PK24007.1, PK24007.1_2, PK24007.1_3, PK24017.1, PK24018.1, PK24018.1_2, PK24027.1, PK24027.1_2, PK24034.1, PK24034.1_3, PK24035.1, PK24035.1_2, PK24040.1, PK24047.1_4, PK24051.1, PK24051.2,
PK24053.1, PK24065.1, PK24066.1, PK24068.1_2, PK24069.1, PK24069.1_2, PK24070.1, PK24073.1_5, PK24073.1_6, PK24073.3, PK24073.3_2, PK24073.3_3, PK24075.1, PK24081.1_2, PK24082.1_2, PK24086.1, PK24087.1, PK24088.1, PK24095.1, PK24101.1_2, PK24110.1, PK24112.1_3, PK24124.1, PK24124.1_2, PK24126.1,
PK24127.1, PK24131.1, PK24142.1, PK24144.1_4, PK24146.1, PK24154.1, PK24157.2, PK24161.1, PK24164.1, PK24165.1, PK24166.1, PK24167.1, PK24167.1_3, PK24167.1_4, PK24171.1_2, PK24175.1, PK24181.1, PK24184.1, PK24185.1, PK24186.1_4, PK24196.1, PK24197.1, PK24197.1_2, PK24197.1_3, PK24200.1,
PK24201.1_2, PK24201.1_3, PK24210.1_2, PK24210.1_4, PK24214.1_2, PK24219.1_2, PK24223.1_3, PK24224.1_2, PK24225.1_3, PK24226.1, PK24226.1_2, PK24227.1, PK24229.1, PK24229.1_2, PK24236.1, PK24236.1_3, PK24237.1, PK24237.1_2, PK24239.1, PK24239.1_2, PK24239.1_3, PK24240.1_3, PK24246.1, PK24247.1, PK24248.1_2,
PK24248.1_5, PK24252.1, PK24252.1_2, PK24256.1_2, PK24261.1, PK24263.1_2, PK24263.1_3, PK24263.2_2, PK24263.2_3, PK24269.1, PK24275.1, PK24275.1_2, PK24277.1, PK24282.1_2, PK24284.1, PK24285.1_3, PK24286.1_3, PK24294.1, PK24297.1, PK24297.1_2, PK24298.1, PK24308.1_2, PK24308.1_3, PK24310.1_4, PK24311.1,
PK24313.1, PK24314.1, PK24315.1, PK24321.1_3, PK24322.1_2, PK24323.1_6, PK24323.1_8, PK24327.1, PK24330.1, PK24331.1, PK24331.1_2, PK24331.1_3, PK24332.1_3, PK24338.1_2, PK24339.1, PK24347.1, PK24350.1, PK24350.2, PK24353.1, PK24356.1_4, PK24361.1, PK24361.1_2, PK24362.1, PK24362.1_2, PK24368.2,
PK24371.1_5, PK24376.1_4, PK24378.1, PK24381.1_2, PK24382.2, PK24384.1_4, PK24389.1_3, PK24389.1_4, PK24389.1_5, PK24392.1, PK24399.1, PK24401.1, PK24401.1_2, PK24407.1_2, PK24409.1, PK24411.1, PK24413.1, PK24414.1, PK24416.1_2, PK24419.1, PK24420.1, PK24423.1_2, PK24425.1, PK24426.1_3, PK24429.1,
PK24443.1, PK24452.1, PK24453.1, PK24464.1, PK24470.2, PK24473.1_3, PK24473.1_4, PK24476.1, PK24487.1_3, PK24501.1, PK24503.1, PK24503.1_2, PK24508.1, PK24510.1_3, PK24510.1_4, PK24514.1_2, PK24515.1, PK24520.1, PK24525.1, PK24525.1_2, PK24531.1, PK24532.1, PK24533.1, PK24536.1, PK24540.1_3,
PK24540.2, PK24541.1, PK24547.1_3, PK24547.1_4, PK24560.1, PK24568.1_2, PK24572.1, PK24577.1, PK24578.1, PK24578.1_3, PK24581.1, PK24582.1, PK24583.1, PK24585.1, PK24585.1_3, PK24586.1, PK24591.1_4, PK24591.1_6, PK24592.1_2, PK24595.1, PK24597.1_2, PK24597.1_3, PK24598.1, PK24598.1_2, PK24599.1,
PK24603.1, PK24607.1, PK24608.1_5, PK24613.1, PK24615.2, PK24616.1_2, PK24616.1_3, PK24617.1_2, PK24619.1_2, PK24621.1, PK24628.1_5, PK24630.1_3, PK24633.1, PK24637.1_2, PK24637.1_5, PK24637.2_2, PK24637.2_5, PK24638.1, PK24643.1, PK24646.1, PK24647.1_3, PK24647.2_2, PK24652.1, PK24653.1_2, PK24656.2,
PK24669.1_2, PK24675.1, PK24679.1_3, PK24681.1_5, PK24685.1, PK24686.1, PK24688.1, PK24691.1_2, PK24695.1_3, PK24700.1, PK24700.1_2, PK24700.1_3, PK24701.1, PK24703.1_5, PK24707.1, PK24708.1_2, PK24713.1, PK24713.1_2, PK24714.1, PK24723.1, PK24723.1_2, PK24726.2, PK24728.1, PK24735.1, PK24735.1_3,
PK24735.1_4, PK24735.1_7, PK24738.1, PK24739.1, PK24740.1, PK24741.1, PK24743.1, PK24743.1_2, PK24743.1_3, PK24746.1_3, PK24746.1_4, PK24748.1, PK24750.1_3, PK24754.1, PK24757.1_2, PK24758.1, PK24767.1, PK24768.1_3, PK24772.1, PK24776.1_2, PK24776.1_3, PK24778.1, PK24784.1_2, PK24790.1, PK24790.1_2,
PK24791.1, PK24797.1, PK24803.1, PK24803.1_3, PK24808.1_3, PK24825.1, PK24826.1, PK24827.1_2, PK24831.1_2, PK24832.1_2, PK24835.1, PK24836.1_2, PK24836.1_4, PK24837.1_3, PK24838.1_2, PK24840.1_2, PK24840.1_4, PK24853.1, PK24853.1_2, PK24854.1, PK24855.1, PK24860.1, PK24861.1, PK24861.1_2, PK24862.1,
PK24862.1_2, PK24864.1_2, PK24865.1_3, PK24872.1, PK24874.1, PK24875.1, PK24886.1, PK24886.1_2, PK24888.1_3, PK24888.1_4, PK24889.1, PK24889.1_2, PK24890.1, PK24905.1, PK24906.1, PK24910.1, PK24910.1_2, PK24913.1, PK24921.2, PK24928.1_2, PK24930.1, PK24936.1, PK24936.1_2, PK24936.2, PK24936.2_2,
PK24941.1_3, PK24941.2, PK24943.1, PK24943.1_2, PK24944.1, PK24944.2, PK24945.1, PK24948.1_2, PK24950.1, PK24953.1, PK24954.2_2, PK24959.1_2, PK24961.1, PK24961.1_3, PK24964.1, PK24966.1_4, PK24967.1, PK24968.1_2, PK24970.1_2, PK24974.1_2, PK24975.1, PK24976.2, PK24978.1, PK24979.1_3, PK24979.2
